Organism: Mus musculus (translated from human by orthology)
Evidence: text mining, prediction, high-throughput screens or automatic expansion of pathway diagrams; not curated as such by hand

Text-mined or predicted regulation:
- Transcription factors without a cited paper, each regulates transcription of [this gene product]: Ctcf [PAZAR, DoRothEA confidence D]

Target: Zfp28
Identifier: P10078
Protein name: Zinc finger protein 28